Taurine and hypotaurine metabolism - Mesomycoplasma ovipneumoniae
KEGG pathway moe00430
Organism: Mesomycoplasma ovipneumoniae (Prokaryotes > Bacteria > Mycoplasmatota > Mesomycoplasma)
Derived from the reference map by orthology, which does not show that the pathway is active here.
Class: Metabolism > Metabolism of other amino acids

Phosphate acetyltransferase-acetate kinase pathway, acetyl-CoA => acetate (module M00579, complete in this genome)
Step 1: Acetyl-CoA <=> Acetyl phosphate. Acetyl-CoA + Orthophosphate <=> CoA + Acetyl phosphate (R00230, EC 2.3.1.8). Catalysed by phosphate acetyltransferase: pta (NCTC10151_00500).
Step 2: Acetyl phosphate <=> Acetate. ATP + Acetate <=> ADP + Acetyl phosphate (R00315, EC 2.7.2.1). Catalysed by acetate kinase: ackA (NCTC10151_00499).

Compounds on the reference map, across all species
Pyruvate; Acetyl-CoA; L-Glutamate; 2-Oxoglutarate; Acetate; L-Alanine; Acetaldehyde; Sulfite; L-Cysteine; Acetyl phosphate; Taurine; L-Cysteate; Hypotaurine; Sulfoacetaldehyde; 3-Sulfino-L-alanine; Cysteamine; Taurocyamine; N-Phosphotaurocyamine; Taurocholate; 2-Hydroxyethanesulfonate; 5-L-Glutamyl-taurine; Aminoacetaldehyde; Sulfoacetate; Sulfoacetyl-CoA

Modules complete in this genome
  Phosphate acetyltransferase-acetate kinase pathway, acetyl-CoA => acetate (M00579)

Related pathways
  Cysteine and methionine metabolism; Glutathione metabolism; Pyruvate metabolism
